A KEGG organism pathway
Organism: Pseudomonas kielensis (Prokaryotes > Bacteria > other Gammaproteobacteria > Pseudomonas)
Genes are placed on KEGG's reference pathway by orthology. The organism may not use every step.

Reaction sequence 1:
Step 1: Phosphoenolpyruvate + D-Erythrose 4-phosphate => 2-Dehydro-3-deoxy-D-arabino-heptonate 7-phosphate. Phosphoenolpyruvate + D-Erythrose 4-phosphate + H2O <=> 2-Dehydro-3-deoxy-D-arabino-heptonate 7-phosphate + Orthophosphate (R01826, EC 2.5.1.54). Catalysed by 3-deoxy-7-phosphoheptulonate synthase: Q1W70_18175, Q1W70_18255, Q1W70_26570.
Step 2: 2-Dehydro-3-deoxy-D-arabino-heptonate 7-phosphate => 3-Dehydroquinate. 2-Dehydro-3-deoxy-D-arabino-heptonate 7-phosphate <=> 3-Dehydroquinate + Orthophosphate (R03083, EC 4.2.3.4). Catalysed by 3-dehydroquinate synthase: aroB (Q1W70_08290).
Step 3: 3-Dehydroquinate <=> 3-Dehydroshikimate. 3-Dehydroquinate <=> 3-Dehydroshikimate + H2O (R03084, EC 4.2.1.10). Catalysed by 3-dehydroquinate dehydratase II: aroQ (Q1W70_07150).
Step 4: 3-Dehydroshikimate <=> Shikimate. Shikimate + NADP+ <=> 3-Dehydroshikimate + NADPH + H+ (R02413, EC 1.1.1.25). Catalysed by shikimate dehydrogenase: Q1W70_01545, aroE (Q1W70_09940).
Step 5: Shikimate => Shikimate 3-phosphate. ATP + Shikimate <=> ADP + Shikimate 3-phosphate (R02412, EC 2.7.1.71). Catalysed by shikimate kinase: aroK (Q1W70_08295).
Step 6: Shikimate 3-phosphate <=> 5-O-(1-Carboxyvinyl)-3-phosphoshikimate. Phosphoenolpyruvate + Shikimate 3-phosphate <=> Orthophosphate + 5-O-(1-Carboxyvinyl)-3-phosphoshikimate (R03460, EC 2.5.1.19). Catalysed by cyclohexadieny/prephenate dehydrogenase / 3-phosphoshikimate 1-carboxyvinyltransferase: Q1W70_17900.
Step 7: 5-O-(1-Carboxyvinyl)-3-phosphoshikimate => Chorismate. 5-O-(1-Carboxyvinyl)-3-phosphoshikimate <=> Chorismate + Orthophosphate (R01714, EC 4.2.3.5). Catalysed by chorismate synthase: aroC (Q1W70_17695).

Reaction sequence 2:
Step 1: Chorismate <=> Prephenate (R01715, EC 5.4.99.5). Catalysed by chorismate mutase / prephenate dehydratase: pheA (Q1W70_17890).
Step 2: Prephenate => Phenylpyruvate. Prephenate <=> Phenylpyruvate + H2O + CO2 (R01373, EC 4.2.1.51). Catalysed by chorismate mutase / prephenate dehydratase: pheA.
Step 3: Phenylpyruvate <=> L-Phenylalanine. L-Phenylalanine + 2-Oxoglutarate <=> Phenylpyruvate + L-Glutamate (R00694, EC 2.6.1.1, 2.6.1.57, 2.6.1.9). Catalysed by aspartate aminotransferase: Q1W70_21200; aspartate aminotransferase: Q1W70_03065; histidinol-phosphate aminotransferase: hisC (Q1W70_05865), hisC (Q1W70_17895); aromatic-amino-acid transaminase: Q1W70_19780.

Reaction sequence 3:
Step 1: Chorismate <=> Prephenate. Reaction R01715 (pheA), as in step 1 of reaction sequence 2.
Step 2: Prephenate => L-Arogenate. Oxaloacetate + L-Arogenate <=> L-Aspartate + Prephenate (R01731, EC 2.6.1.57). Catalysed by aromatic-amino-acid transaminase: Q1W70_19780.
Step 3: L-Arogenate => L-Tyrosine. L-Arogenate + NAD+ <=> L-Tyrosine + CO2 + NADH + H+ (R00732, EC 1.3.1.43). Catalysed by cyclohexadieny/prephenate dehydrogenase / 3-phosphoshikimate 1-carboxyvinyltransferase: Q1W70_17900.

Reaction sequence 4:
Step 1: Chorismate => Anthranilate. Chorismate + Ammonia <=> Anthranilate + Pyruvate + H2O (R00985, EC 4.1.3.27). Catalysed by anthranilate synthase component I: trpE (Q1W70_12925); anthranilate synthase component II: Q1W70_12935. Alternatively: Chorismate + L-Glutamine <=> Anthranilate + Pyruvate + L-Glutamate (R00986, EC 4.1.3.27). Catalysed by anthranilate synthase component I: trpE; anthranilate synthase component II: Q1W70_12935.
Step 2: Anthranilate <=> N-(5-Phospho-D-ribosyl)anthranilate. N-(5-Phospho-D-ribosyl)anthranilate + Diphosphate <=> Anthranilate + 5-Phospho-alpha-D-ribose 1-diphosphate (R01073, EC 2.4.2.18). Catalysed by anthranilate phosphoribosyltransferase: trpD (Q1W70_12940).
Step 3: N-(5-Phospho-D-ribosyl)anthranilate <=> 1-(2-Carboxyphenylamino)-1-deoxy-D-ribulose 5-phosphate (R03509, EC 5.3.1.24). Catalysed by phosphoribosylanthranilate isomerase: Q1W70_20240.
Step 4: 1-(2-Carboxyphenylamino)-1-deoxy-D-ribulose 5-phosphate <=> Indoleglycerol phosphate. 1-(2-Carboxyphenylamino)-1-deoxy-D-ribulose 5-phosphate <=> Indoleglycerol phosphate + CO2 + H2O (R03508, EC 4.1.1.48). Catalysed by indole-3-glycerol phosphate synthase: trpC (Q1W70_12945).
Step 5: Indoleglycerol phosphate <=> L-Tryptophan. L-Serine + Indoleglycerol phosphate <=> L-Tryptophan + D-Glyceraldehyde 3-phosphate + H2O (R02722, EC 4.2.1.20). Catalysed by tryptophan synthase alpha chain: trpA (Q1W70_09910).

Reaction sequence 5:
Step 1: Chorismate <=> Prephenate. Reaction R01715 (pheA), as in step 1 of reaction sequence 2.
Step 2: Prephenate <=> 3-(4-Hydroxyphenyl)pyruvate. Prephenate + NAD+ <=> 3-(4-Hydroxyphenyl)pyruvate + CO2 + NADH + H+ (R01728, EC 1.3.1.12). Catalysed by cyclohexadieny/prephenate dehydrogenase / 3-phosphoshikimate 1-carboxyvinyltransferase: Q1W70_17900.
Step 3: 3-(4-Hydroxyphenyl)pyruvate <=> L-Tyrosine. L-Tyrosine + 2-Oxoglutarate <=> 3-(4-Hydroxyphenyl)pyruvate + L-Glutamate (R00734, EC 2.6.1.1, 2.6.1.57, 2.6.1.9). Catalysed by aspartate aminotransferase: Q1W70_21200; aspartate aminotransferase: Q1W70_03065; histidinol-phosphate aminotransferase: hisC; aromatic-amino-acid transaminase: Q1W70_19780.

Further reactions:
- L-Arogenate => L-Phenylalanine. L-Arogenate <=> L-Phenylalanine + H2O + CO2 (R00691, EC 4.2.1.51). Catalysed by chorismate mutase / prephenate dehydratase: pheA.
- Indoleglycerol phosphate <=> Indole. Indoleglycerol phosphate <=> Indole + D-Glyceraldehyde 3-phosphate (R02340, EC 4.2.1.20). Catalysed by tryptophan synthase alpha chain: trpA.
- Indole => L-Tryptophan. L-Serine + Indole <=> L-Tryptophan + H2O (R00674, EC 4.2.1.20). Catalysed by tryptophan synthase alpha chain: trpA.
- L-Phenylalanine => L-Tyrosine. Tetrahydrobiopterin + L-Phenylalanine + Oxygen <=> Dihydrobiopterin + L-Tyrosine + H2O (R01795, EC 1.14.16.1). Catalysed by phenylalanine-4-hydroxylase: phhA (Q1W70_03055).

The pathway described above: Phenylalanine, tyrosine and tryptophan biosynthesis - Pseudomonas kielensis
KEGG pathway pkj00400
Class: Metabolism > Amino acid metabolism

Modules complete in this genome:
- Shikimate pathway, phosphoenolpyruvate + erythrose-4P => chorismate (M00022)
- Phenylalanine biosynthesis, chorismate => phenylpyruvate => phenylalanine (M00024)
- Tyrosine biosynthesis, chorismate => arogenate => tyrosine (M00040)
